One subsystem of Gut microbiome atlas model msp_0332, a genome-scale metabolic model of unclassified Lachnospiraceae (metagenomic species pangenome msp_0332): 42 reactions.
The model file names no subsystems; reactions are grouped by the subsystem or pathway that their identifiers have in BiGG, VMH, KEGG or MetaCyc, so a group may be only a fragment of its pathway.

1. Cytidine-5'-monophosphate phosphoribo(deoxyribo)hydrolase, EC 3.2.2.10
   H2O + CMP <-> ribose-5-phosphate + Cytosine  (cytosol)

2. Cytidine:orthophosphate alpha-D-ribosyltransferase, EC 2.4.2.2
   Phosphate + H+ + Cytidine <-> Cytosine + Ribose 1-phosphate  (cytosol)

3. Uridine:orthophosphate ribosyltransferase, EC 2.4.2.2, 2.4.2.3
   Phosphate + H+ + Uridine <-> Uracil + Ribose 1-phosphate  (cytosol)

4. UMP:pyrophosphate phosphoribosyltransferase, EC 2.4.2.9
   Uracil + PRPP -> PPi + UMP  (cytosol)

5. ATP:nucleoside-phosphate phosphotransferase, EC 2.7.4.4, 2.7.4.14, 2.7.4.22, 2.7.4.-
   ATP + UMP <-> ADP + UDP  (cytosol)

6. Uridine 5'-monophosphate phosphohydrolase, EC 3.1.3.5, 3.1.3.5
   H2O + UMP -> Phosphate + H+ + Uridine  (cytosol)

7. ATP:uridine 5'-phosphotransferase, EC 2.7.1.48
   ATP + Uridine -> ADP + UMP  (cytosol)

8. Orotidine-5'-phosphate carboxy-lyase, EC 4.1.1.23
   H+ + Orotidylic acid <-> CO2 + UMP  (cytosol)

9. UTP:uridine 5'-phosphotransferase, EC 2.7.1.48
   UTP + Uridine -> UDP + UMP  (cytosol)

10. GTP:uridine 5'-phosphotransferase, EC 2.7.1.48
   GTP + Uridine -> GDP + UMP  (cytosol)

11. ITP:uridine 5'-phosphotransferase, EC 2.7.1.48
   ITP + Uridine -> IDP + UMP  (cytosol)

12. dGTP:uridine 5'-phosphotransferase, EC 2.7.1.48
   dGTP + Uridine -> UMP + dGDP  (cytosol)

13. dUTP:uridine 5'-phosphotransferase, EC 2.7.1.48
   Uridine + dUTP -> UMP + dUDP  (cytosol)

14. ATP:dTMP phosphotransferase, EC 2.7.4.4, 2.7.4.9
   ATP + dUMP <-> ADP + dUDP  (cytosol)

15. deoxyuridine:orthophosphate 2-deoxy-D-ribosyltransferase, EC 2.4.2.1, 2.4.2.4, 2.4.2.23, 2.4.2.2
   Phosphate + H+ + Deoxyuridine <-> Uracil + deoxyribose-1-phosphate  (cytosol)

16. Thymidine:orthophosphate deoxyribosyltransferase, EC 2.4.2.4
   Phosphate + H+ + Thymidine <-> Thymine + deoxyribose-1-phosphate  (cytosol)

17. Cytidine-5'-monophosphate phosphohydrolase, EC 3.1.3.5, 3.1.3.5
   H2O + CMP -> Phosphate + H+ + Cytidine  (cytosol)

18. ATP:cytidine 5'-phosphotransferase, EC 2.7.1.48
   ATP + Cytidine -> ADP + CMP  (cytosol)

19. UTP:cytidine 5'-phosphotransferase, EC 2.7.1.48
   UTP + Cytidine -> UDP + CMP  (cytosol)

20. GTP:cytidine 5'-phosphotransferase, EC 2.7.1.48
   GTP + Cytidine -> GDP + CMP  (cytosol)

21. ITP:cytidine 5'-phosphotransferase, EC 2.7.1.48
   ITP + Cytidine -> CMP + IDP  (cytosol)

22. dGTP:cytidine 5'-phosphotransferase, EC 2.7.1.48
   dGTP + Cytidine -> CMP + dGDP  (cytosol)

23. dUTP:cytidine 5'-phosphotransferase, EC 2.7.1.48
   dUTP + Cytidine -> CMP + dUDP  (cytosol)

24. ATP:CMP phosphotransferase, EC 2.7.4.14
   ATP + CMP <-> ADP + CDP  (cytosol)

25. Carbon-dioxide:L-glutamine amido-ligase (ADP-forming,, EC 6.3.5.5
   H2O + 2 ATP + L-Glutamine + H2CO3 -> 2 ADP + Phosphate + L-Glutamate + H+ + Carbamoylphosphate  (cytosol)

26. Carbamoyl-phosphate:L-aspartate carbamoyltransferase, EC 2.1.3.2
   L-Aspartate + Carbamoylphosphate -> Phosphate + 2 H+ + N-Carbamoyl-L-aspartate  (cytosol)

27. (S)-Dihydroorotate amidohydrolase, EC 3.5.2.3
   H2O + S-Dihydroorotate <-> H+ + N-Carbamoyl-L-aspartate  (cytosol)

28. P1,P4-Bis(5'-nucleosyl)-tetraphosphate nucleotidohydrolase, EC 3.6.1.17
   H2O + UppppU -> UTP + UMP  (cytosol)

29. UTP:ammonia ligase(ADP-forming), EC 6.3.4.2
   ATP + NH3 + UTP <-> ADP + Phosphate + CTP + 2 H+  (cytosol)

30. UTP:ammonia ligase(ADP-forming), EC 6.3.4.2
   H2O + ATP + L-Glutamine + UTP -> ADP + Phosphate + L-Glutamate + CTP + 2 H+  (cytosol)

31. Ribonucleotide reductase: UTP, EC 1.17.4.2
   UTP + trdrd -> H2O + dUTP + trdox  (cytosol)

32. dUTP nucleotidohydrolase, EC 3.6.1.19, 3.6.1.23
   H2O + dUTP -> PPi + dUMP  (cytosol)

33. 5'-nucleotidase (dUMP), EC 3.1.3.5, 3.1.3.5
   H2O + dUMP -> Phosphate + H+ + Deoxyuridine  (cytosol)

34. ATP:deoxyuridine 5'-phosphotransferase, EC 2.7.1.21
   ATP + Deoxyuridine -> ADP + dUMP  (cytosol)

35. (S)-Dihydroorotate:(acceptor) oxidoreductase, EC 1.3.1.14, 1.3.99.11, 1.3.3.2
   NADH + H+ + Orotate -> NAD + S-Dihydroorotate  (cytosol)

36. Orotidine-5'-phosphate:pyrophosphate phosphoribosyltransferase, EC 2.4.2.10
   PRPP + Orotate -> PPi + Orotidylic acid  (cytosol)

37. ATP:dTMP phosphotransferase, EC 2.7.4.12, 2.7.4.9
   ATP + dTMP <-> ADP + dTDP  (cytosol)

38. 2',3'-Cyclic UMP 3'-nucleotidohydrolase, EC 3.1.4.16
   H2O + 2',3'-Cyclic UMP -> 3'-UMP  (cytosol)

39. Uridine 3'-monophosphate phosphohydrolase, EC 3.1.3.6
   H2O + 3'-UMP -> Phosphate + H+ + Uridine  (cytosol)

40. 2',3'-Cyclic CMP 3'-nucleotidohydrolase, EC 3.1.4.16
   H2O + 2',3'-Cyclic CMP -> 3'-CMP  (cytosol)

41. Cytidine 3'-phosphate phosphohydrolase, EC 3.1.3.6
   H2O + 3'-CMP -> Phosphate + H+ + Cytidine  (cytosol)

42. TRDR, EC 1.6.4.5, 1.8.1.9
   NADP + trdrd -> NADPH + H+ + trdox  (cytosol)

Subsystem: Pyrimidine metabolism